MapMan bin: Protein translocation > mitochondrion > inner mitochondrion membrane TIM translocation system > component Tim21
Species: Lupinus albus
Database: MapMan bin assignment (PLAZA 5.0)
Identifier: 23.2.3.6
Parent bin: Protein translocation > mitochondrion > inner mitochondrion membrane TIM translocation system

Genes assigned to this bin (2):
- Lalb_Chr02g0149681
- Lalb_Chr21g0311731
